A KEGG organism pathway
Organism: Corynebacterium jeikeium (Prokaryotes > Bacteria > Actinomycetota > Corynebacterium)
Projected from a reference pathway through KEGG orthologs, so not all of it need apply to this organism.

Reactions
* (2E)-5-Methylhexa-2,4-dienoyl-CoA => 3-Hydroxy-5-methylhex-4-enoyl-CoA. (2E)-5-Methylhexa-2,4-dienoyl-CoA + H2O <=> 3-Hydroxy-5-methylhex-4-enoyl-CoA (R08093, EC 4.2.1.17). Catalysed by enoyl-CoA hydratase: echA1 (jk0395); 3-hydroxyacyl-CoA dehydrogenase / enoyl-CoA hydratase / 3-hydroxybutyryl-CoA epimerase: fadB1 (jk0159).
* 3-Hydroxy-5-methylhex-4-enoyl-CoA => 5-Methyl-3-oxo-4-hexenoyl-CoA. 3-Hydroxy-5-methylhex-4-enoyl-CoA + NAD+ <=> 5-Methyl-3-oxo-4-hexenoyl-CoA + NADH + H+ (R08094, EC 1.1.1.35). Catalysed by 3-hydroxyacyl-CoA dehydrogenase / enoyl-CoA hydratase / 3-hydroxybutyryl-CoA epimerase: fadB1.
* cis-2-Methyl-5-isopropylhexa-2,5-dienoyl-CoA => 3-Hydroxy-2,6-dimethyl-5-methylene-heptanoyl-CoA. cis-2-Methyl-5-isopropylhexa-2,5-dienoyl-CoA + H2O <=> 3-Hydroxy-2,6-dimethyl-5-methylene-heptanoyl-CoA (R06411, EC 4.2.1.17). Catalysed by enoyl-CoA hydratase: echA1; 3-hydroxyacyl-CoA dehydrogenase / enoyl-CoA hydratase / 3-hydroxybutyryl-CoA epimerase: fadB1.
* trans-2-Methyl-5-isopropylhexa-2,5-dienoyl-CoA => 3-Hydroxy-2,6-dimethyl-5-methylene-heptanoyl-CoA. trans-2-Methyl-5-isopropylhexa-2,5-dienoyl-CoA + H2O <=> 3-Hydroxy-2,6-dimethyl-5-methylene-heptanoyl-CoA (R06412, EC 4.2.1.17). Catalysed by enoyl-CoA hydratase: echA1; 3-hydroxyacyl-CoA dehydrogenase / enoyl-CoA hydratase / 3-hydroxybutyryl-CoA epimerase: fadB1.

The pathway described above: Pinene, camphor and geraniol degradation - Corynebacterium jeikeium
KEGG pathway cjk00907
Class: Metabolism > Metabolism of terpenoids and polyketides
